# Multi-process regulation > SnRK1-kinase regulatory system > regulatory protein *(SKIN/OXS3) of SnRK1 complex

Organism: Solanum tuberosum
Source: MapMan bin assignment (Mercator4 v7, UniTato)

Genes assigned to this bin (8):
- Soltu.DM.03G003000
- Soltu.DM.03G035840
- Soltu.DM.05G014340
- Soltu.DM.05G015870
- Soltu.DM.06G022980
- Soltu.DM.07G012620
- Soltu.DM.08G011970
- Soltu.DM.08G018340

Identifier: 27.3.4
Parent bin: Multi-process regulation > SnRK1-kinase regulatory system
